Tetrahydrofolate interconversion in Oncorhynchus tshawytscha

Class: One-carbon metabolism. Proteins placed by automatic annotation (unreviewed entries).

Member: glycine hydroxymethyltransferase (EC 2.1.2.1). Genes: SHMT2 (A0A8C8BUG6)
  (6R)-5,10-methylene-5,6,7,8-tetrahydrofolate + glycine + H2O = (6S)-5,6,7,8-tetrahydrofolate + L-serine [RHEA:15481]
Member: methylenetetrahydrofolate reductase (NADPH) (EC 1.5.1.53); methylenetetrahydrofolate reductase [NAD(P)H] (EC 1.5.1.20). Genes: MTHFR (A0A8C8C7Q6)
  (6S)-5-methyl-5,6,7,8-tetrahydrofolate + NADP(+) = (6R)-5,10-methylene-5,6,7,8-tetrahydrofolate + NADPH + H(+) [RHEA:19817]
Member: formate--tetrahydrofolate ligase (EC 6.3.4.3). Genes: MTHFD1L (A0A8C8HHC4)
  (6S)-5,6,7,8-tetrahydrofolate + formate + ATP = (6R)-10-formyltetrahydrofolate + ADP + phosphate [RHEA:20221]
Member: methenyltetrahydrofolate cyclohydrolase (EC 3.5.4.9); formate--tetrahydrofolate ligase (EC 6.3.4.3). Genes: mthfd1b (A0A8C8CR97)
  (6R)-5,10-methenyltetrahydrofolate + H2O = (6R)-10-formyltetrahydrofolate + H(+) [RHEA:23700]
  (6S)-5,6,7,8-tetrahydrofolate + formate + ATP = (6R)-10-formyltetrahydrofolate + ADP + phosphate [RHEA:20221]
Other members. Genes: SHMT2 (A0A8C8BSN8)
